Organism: Pseudolactococcus hodotermopsidis. Proteins placed by automatic annotation (unreviewed entries).

Member: tRNA uracil 4-sulfurtransferase (EC 2.8.1.4). Genes: thiI (Hs30E_13130, A0A6A0BBP5)
  [ThiI sulfur-carrier protein]-S-sulfanyl-L-cysteine + a uridine in tRNA + 2 reduced [2Fe-2S]-[ferredoxin] + ATP + H(+) = [ThiI sulfur-carrier protein]-L-cysteine + a 4-thiouridine in tRNA + 2 oxidized [2Fe-2S]-[ferredoxin] + AMP + diphosphate [RHEA:24176]
  [ThiS sulfur-carrier protein]-C-terminal Gly-Gly-AMP + S-sulfanyl-L-cysteinyl-[cysteine desulfurase] + AH2 = [ThiS sulfur-carrier protein]-C-terminal-Gly-aminoethanethioate + L-cysteinyl-[cysteine desulfurase] + A + AMP + 2 H(+) [RHEA:43340]

Pathway: thiamine diphosphate biosynthesis (cofactor biosynthesis) in Pseudolactococcus hodotermopsidis.
